EMBL GEMs Wenzhouxiangella marina KCTC 42284: PHAs Metabolism
Organism: Wenzhouxiangella marina KCTC 42284
10 reactions and 1 gene.
The model file names no subsystems; reactions are grouped by the subsystem or pathway that their identifiers have in BiGG, VMH, KEGG or MetaCyc, so a group may be only a fragment of its pathway.

- (R)-3-Hydroxydecanoyl-[acyl-carrier protein] + CoA <-> Acyl carrier protein + (R)-Hydroxydecanoyl-CoA in the cytosol. 3 Hydroxyacyl ACPCoA Transacylase, no gene assigned.
- (R)-3-Hydroxydodecanoyl-[acyl-carrier protein] + CoA <-> Acyl carrier protein + (R)-3-Hydroxydodecanoyl-CoA in the cytosol. 3 Hydroxyacyl ACPCoA Transacylase, no gene assigned.
- (R)-3-Hydroxytetradecanoyl-[acyl-carrier protein] + CoA <-> Acyl carrier protein + (R)-3-hydroxytetradecanoyl-coa in the cytosol. 3 Hydroxyacyl ACPCoA Transacylase, no gene assigned.
- (R)-3-Hydroxyhexanoyl-[acyl-carrier protein] + CoA <-> Acyl carrier protein + (R)-Hydroxyhexanoyl-CoA in the cytosol. 3 Hydroxyacyl ACPCoA Transacylase, no gene assigned.
- (R)-3-Hydroxyoctanoyl-[acyl-carrier protein] + CoA <-> Acyl carrier protein + (R)-Hydroxyoctanoyl-CoA in the cytosol. 3 Hydroxyacyl ACPCoA Transacylase, no gene assigned.
- 3-Oxooctanoyl-CoA + H+ + NADPH <-> NADP+ + (R)-Hydroxyoctanoyl-CoA in the cytosol. 3R  3 Hydroxyacyl CoANADP oxidoreductase (EC 1.1.1.36), encoded by WP_049725543.1.
- 3-Oxohexanoyl-CoA + H+ + NADPH <-> NADP+ + (R)-Hydroxyhexanoyl-CoA in the cytosol. 3R  3 Hydroxyacyl CoANADP oxidoreductase (EC 1.1.1.36), encoded by WP_049725543.1.
- 3-Oxotetradecanoyl-CoA + H+ + NADPH <-> NADP+ + (R)-3-hydroxytetradecanoyl-coa in the cytosol. 3R  3 Hydroxyacyl CoANADP oxidoreductase (EC 1.1.1.36), encoded by WP_049725543.1.
- 3-Oxododecanoyl-CoA + H+ + NADPH <-> NADP+ + (R)-3-Hydroxydodecanoyl-CoA in the cytosol. R  Hydroxyacyl CoANADP oxidoreductase, encoded by WP_049725543.1.
- 3-Oxodecanoyl-CoA + H+ + NADPH <-> NADP+ + (R)-Hydroxydecanoyl-CoA in the cytosol. 3R  3 Hydroxyacyl CoANADP oxidoreductase (EC 1.1.1.36), encoded by WP_049725543.1.